Organism: Petunia axillaris
Source: MapMan bin assignment (PLAZA 5.0)

Genes assigned to this bin (3):
- Peaxi162Scf00005g04610
- Peaxi162Scf00472g00414
- Peaxi162Scf01604g00117

MapMan bin: Protein biosynthesis > ribosome biogenesis > small ribosomal subunit (SSU) > SSU proteome > component RPS23
Identifier: 17.1.3.1.24
Parent bin: Protein biosynthesis > ribosome biogenesis > small ribosomal subunit (SSU) > SSU proteome
